EMBL GEMs Saccharopolyspora jiangxiensis CGMCC 4 3529: Tyrosine, Tryptophan, and Phenylalanine Metabolism
Organism: Saccharopolyspora jiangxiensis CGMCC 4 3529
21 reactions and 30 genes.
The model file names no subsystems; reactions are grouped by the subsystem or pathway that their identifiers have in BiGG, VMH, KEGG or MetaCyc, so a group may be only a fragment of its pathway.

1. 3-deoxy-D-arabino-heptulosonate 7-phosphate synthetase, EC 2.5.1.54
   D-Erythrose 4-phosphate + H2O + Phosphoenolpyruvate => 2-Dehydro-3-deoxy-D-arabino-heptonate 7-phosphate + Phosphate  (cytosol)
   Genes: WP_093347326.1 or WP_093355833.1 or WP_093357911.1

2. 3-dehydroquinate synthase, EC 4.2.3.4
   2-Dehydro-3-deoxy-D-arabino-heptonate 7-phosphate => 3-Dehydroquinate + Phosphate  (cytosol)
   Genes: WP_093346975.1 or WP_093348267.1 or WP_093351380.1

3. 3-dehydroquinate dehydratase, irreversible, EC 4.2.1.10
   3-Dehydroquinate => 3-Dehydroshikimate + H2O  (cytosol)
   Genes: WP_093345724.1

4. Shikimate dehydrogenase, EC 1.1.1.282
   3-Dehydroshikimate + H+ + Nicotinamide adenine dinucleotide phosphate - reduced <=> Nicotinamide adenine dinucleotide phosphate + Shikimate  (cytosol)
   Genes: WP_093345711.1 or WP_093347530.1

5. Shikimate kinase, EC 2.7.1.71
   ATP + Shikimate => ADP + H+ + Shikimate 5-phosphate  (cytosol)
   Genes: WP_093345721.1

6. 3-phosphoshikimate 1-carboxyvinyltransferase, EC 2.5.1.19
   Phosphoenolpyruvate + Shikimate 5-phosphate <=> 5-O-(1-Carboxyvinyl)-3-phosphoshikimate + Phosphate  (cytosol)
   Genes: WP_093356928.1

7. Chorismate synthase, EC 4.2.3.5
   5-O-(1-Carboxyvinyl)-3-phosphoshikimate => Chorismate + Phosphate  (cytosol)
   Genes: WP_093345719.1

8. Anthranilate synthase, EC 4.1.3.27
   Chorismate + L-Glutamine => Anthranilate + L-Glutamate + H+ + Pyruvate  (cytosol)
   Genes: WP_093345125.1

9. Anthranilate phosphoribosyltransferase, EC 2.4.2.18
   Anthranilate + 5-Phospho-alpha-D-ribose 1-diphosphate => Diphosphate + N-(5-Phospho-D-ribosyl)anthranilate  (cytosol)
   Genes: WP_093357890.1

10. Phosphoribosylanthranilate isomerase (irreversible), EC 5.3.1.24
   N-(5-Phospho-D-ribosyl)anthranilate => 1-(2-Carboxyphenylamino)-1-deoxy-D-ribulose 5-phosphate  (cytosol)
   Genes: WP_093345114.1

11. Indole-3-glycerol-phosphate synthase, EC 4.1.1.48
   1-(2-Carboxyphenylamino)-1-deoxy-D-ribulose 5-phosphate + H+ => C'-(3-Indolyl)-glycerol 3-phosphate + CO2 + H2O  (cytosol)
   Genes: WP_093345130.1

12. Tryptophan synthase (indoleglycerol phosphate), EC 4.2.1.20
   C'-(3-Indolyl)-glycerol 3-phosphate + L-Serine => Glyceraldehyde 3-phosphate + H2O + L-Tryptophan  (cytosol)
   Genes: WP_093345133.1 and WP_093345137.1

13. Tryptophanase (L-tryptophan), EC 4.1.99.1
   H2O + L-Tryptophan <=> Indole + Ammonium + Pyruvate  (cytosol)
   Genes: WP_093347508.1

14. Tryptophan synthase (indole), EC 4.2.1.20
   Indole + L-Serine => H2O + L-Tryptophan  (cytosol)
   Genes: WP_093345133.1 and WP_093345137.1

15. Tryptophan synthase (indoleglycerol phosphate), EC 4.2.1.20
   C'-(3-Indolyl)-glycerol 3-phosphate => Glyceraldehyde 3-phosphate + Indole  (cytosol)
   Genes: WP_093345133.1 and WP_093345137.1

16. Phenylalanine transaminase, EC 2.6.1.9
   2-Oxoglutarate + L-Phenylalanine <=> L-Glutamate + Phenylpyruvate  (cytosol)
   Genes: WP_093345862.1 or WP_093345865.1 or WP_093349285.1 or WP_093350815.1 or WP_093355784.1 or WP_093358614.1

17. Tyrosine transaminase, EC 2.6.1.1, 2.6.1.5, 2.6.1.57
   2-Oxoglutarate + L-Tyrosine <=> 3-(4-Hydroxyphenyl)pyruvate + L-Glutamate  (cytosol)
   Genes: WP_093345862.1 or WP_093349285.1 or WP_093355784.1 or WP_093358614.1

18. Indolepyruvate ferredoxin oxidoreductase (hydroxyphenylpyvurate)
   3-(4-Hydroxyphenyl)pyruvate + Coenzyme A + Ferredoxin (oxidized form 4:2) <=> CO2 + H+ + 4 Hydroxyphenylacetyl CoA C29H42N7O18P3S + Ferredoxin (reduced form 4:2)  (cytosol)

19. Chorismate mutase, EC 5.4.99.5
   Chorismate => Prephenate  (cytosol)
   Genes: WP_093347320.1 or WP_093347323.1 or WP_093354203.1

20. Prephenate dehydrogenase, EC 1.3.1.12
   Nicotinamide adenine dinucleotide + Prephenate => 3-(4-Hydroxyphenyl)pyruvate + CO2 + Nicotinamide adenine dinucleotide - reduced  (cytosol)
   Genes: WP_093347320.1 or WP_093356208.1

21. Prephenate dehydratase, EC 4.2.1.91
   H+ + Prephenate => CO2 + H2O + Phenylpyruvate  (cytosol)
   Genes: WP_093347323.1 or WP_093351060.1

Genes: WP_093357890.1, WP_093345125.1, WP_093347320.1, WP_093347323.1, WP_093354203.1, WP_093345719.1, WP_093347326.1, WP_093355833.1, WP_093357911.1, WP_093346975.1, WP_093348267.1, WP_093351380.1, WP_093345724.1, WP_093345130.1, WP_093345862.1, WP_093345865.1, WP_093349285.1, WP_093350815.1, WP_093355784.1, WP_093358614.1, WP_093356208.1, WP_093351060.1, WP_093345114.1, WP_093356928.1, WP_093345711.1, WP_093347530.1, WP_093345721.1, WP_093347508.1, WP_093345133.1, WP_093345137.1